# Dpp10
Organism: Mus musculus (translated from human by orthology)
Evidence: text mining, prediction, high-throughput screens or automatic expansion of pathway diagrams; not curated as such by hand
Identifier: E9QN98

Text-mined or predicted regulation:
Transcription factors without a cited paper, each regulates transcription of Dpp10: Ahr, Arnt, Foxa2, Gtf2b, Nanog, Nme2, Onecut1, Pax8, Pou4f2, Pou5f1, Relb, Six2, Sox11 [ReMap, DoRothEA confidence D]; Cebpa, Ctcf, Egr1, Fos, Foxa1, Gata3, Hnf4a, Mitf, Prdm14, Tfap2c, Vdr [PAZAR, DoRothEA confidence D]; Mafk [HOCOMOCO, JASPAR, ReMap, DoRothEA confidence C]; Sox2 [PAZAR, ReMap, DoRothEA confidence B]